Glycine, serine and threonine metabolism in Hahella chejuensis KCTC 2396
Subsystem of EMBL GEMs Hahella chejuensis KCTC 2396, a genome-scale metabolic model of Hahella chejuensis KCTC 2396. It holds 4 reactions and 3 genes.
The model file names no subsystems; reactions are grouped by the subsystem or pathway that their identifiers have in BiGG, VMH, KEGG or MetaCyc, so a group may be only a fragment of its pathway.

1. Betaine-aldehyde dehydrogenase, EC 1.2.1.8
   Betaine aldehyde + H2O + NAD+ -> Glycine betaine + 2 H+ + NADH  (cytosol)
   Genes: WP_011394818.1

2. L-cysteine, EC 4.2.1.22
   Hydrogen sulfide + L-Serine -> L-Cysteine + H2O  (cytosol)
   Genes: WP_011397499.1

3. Dihydrolipoamide dehydrogenase
   NAD+ + Dihydrolipoyl carrier protein LarG -> H+ + NADH + Lipoyl carrier protein LarG  (cytosol)

4. SER AL, EC 4.3.1.19
   L-Serine -> H+ + Pyruvate + Ammonia  (cytosol)
   Genes: WP_011395019.1

Genes: WP_011394818.1, WP_011397499.1, WP_011395019.1